Organism: Brenthis ino. Proteins placed by automatic annotation (unreviewed entries).

Member: protein xylosyltransferase (EC 2.4.2.26). Genes: BINO364_LOCUS14822 (A0A8J9VDJ0)
  L-seryl-[protein] + UDP-alpha-D-xylose = 3-O-(beta-D-xylosyl)-L-seryl-[protein] + UDP + H(+) [RHEA:50192]

Pathway: chondroitin sulfate biosynthesis (glycan metabolism) in Brenthis ino.
